Organism: Arabidopsis thaliana
Source: MapMan bin assignment (Mercator4 X4, Ensembl Plants 39)

Genes assigned to this bin (3):
- AT2G40820 (stomatal closure actin-binding-like protein)
- AT3G56480 (myosin heavy chain-like protein)
- SCAB1 (plectin-like protein)

MapMan bin: Cytoskeleton > microfilament network > actin organisation > SCAB regulator protein
Identifier: 20.2.3.1
Parent bin: Cytoskeleton > microfilament network > actin organisation
